7,8-dihydroneopterin triphosphate biosynthesis in Mycobacterium celatum

Class: Cofactor biosynthesis. Proteins placed by automatic annotation (unreviewed entries).

Sub-pathway: 7,8-dihydroneopterin triphosphate from GTP
Step 1 of 1: GTP cyclohydrolase I (EC 3.5.4.16). Genes: folE (AWB95_01760, A0A1X1RWZ6)
  GTP + H2O = 7,8-dihydroneopterin 3'-triphosphate + formate + H(+) [RHEA:17473]
